# Cell wall organisation > cellulose > cellulose synthase complex (CSC) > CSC components

Organism: Physcomitrium patens
Source: MapMan bin assignment (PLAZA 5.0)

Cell wall organisation > cellulose > cellulose synthase complex (CSC) > CSC components > cellulose synthase (CesA) (8):
- LOC112286610 (putative cellulose synthase A catalytic subunit 5 [UDP-forming])
- LOC112292510 (cellulose synthase A catalytic subunit 7 [UDP-forming])
- LOC112276250 (putative cellulose synthase A catalytic subunit 3 [UDP-forming])
- LOC112280291 (putative cellulose synthase A catalytic subunit 3 [UDP-forming])
- Pp3c15_7120
- LOC112286893 (cellulose synthase A catalytic subunit 7 [UDP-forming])
- LOC112286966 (putative cellulose synthase A catalytic subunit 5 [UDP-forming])
- LOC112285828 (putative cellulose synthase A catalytic subunit 3 [UDP-forming])

Cell wall organisation > cellulose > cellulose synthase complex (CSC) > CSC components > class-A endo-1,4-beta-glucanase (KOR) (5):
LOC112280585 LOC112281098 LOC112282068 LOC112285287 LOC112293326

Identifier: 21.1.1.1
Parent bin: Cell wall organisation > cellulose > cellulose synthase complex (CSC)
Child terms with annotated genes: Cell wall organisation > cellulose > cellulose synthase complex (CSC) > CSC components > cellulose synthase (CesA) (8); Cell wall organisation > cellulose > cellulose synthase complex (CSC) > CSC components > class-A endo-1,4-beta-glucanase (KOR) (5)
